Polypeptide chain elongation in Winogradskyella arenosi

Class: Protein biosynthesis. Proteins placed by automatic annotation (unreviewed entries).

Other members. Genes: efp (DFQ08_104149, A0A368ZDI6)
